Cell cycle - Chiloscyllium plagiosum (whitespotted bambooshark)
KEGG pathway cpla04110
Organism: Chiloscyllium plagiosum (whitespotted bambooshark) (Eukaryotes > Animals > other Vertebrates > Cartilaginous fishes)
Projected from a reference pathway through KEGG orthologs, so not all of it need apply to this organism.
Class: Cellular Processes > Cell growth and death

Mitotic cell cycle progression is accomplished through a reproducible sequence of events, DNA replication (S phase) and mitosis (M phase) separated temporally by gaps known as G1 and G2 phases. Cyclin-dependent kinases (CDKs) are key regulatory enzymes, each consisting of a catalytic CDK subunit and an activating cyclin subunit. CDKs regulate the cell's progression through the phases of the cell cycle by modulating the activity of key substrates. Downstream targets of CDKs include transcription factor E2F and its regulator Rb. Precise activation and inactivation of CDKs at specific points in the cell cycle are required for orderly cell division. Cyclin-CDK inhibitors (CKIs), such as p16Ink4a, p15Ink4b, p27Kip1, and p21Cip1, are involved in the negative regulation of CDK activities, thus providing a pathway through which the cell cycle is negatively regulated. Eukaryotic cells respond to DNA damage by activating signaling pathways that promote cell cycle arrest and DNA repair. In response to DNA damage, the checkpoint kinase ATM phosphorylates and activates Chk2, which in turn directly phosphorylates and activates p53 tumor suppressor protein. p53 and its transcriptional targets play an important role in both G1 and G2 checkpoints. ATR-Chk1-mediated protein degradation of Cdc25A protein phosphatase is also a mechanism conferring intra-S-phase checkpoint activation.

[Interactions and regulation (reference wiring, genes placed by orthology)]
  gsk3ba inhibits ccnd1 group (ccnd1, ccnd2a, ccnd3, 122541966 [CCND1]) by phosphorylation.
  The complex of rbl1 + e2f4 + 122557396 [TFDP1]/122556221 [TFDP2] represses expression of 122549176 [MYC].
  122549176 [MYC] inhibits zbtb17.
  zbtb17 induces expression of cdkn2.
  cdkn2 inhibits the complex of cdk4/cdk6/122539902 [CDK6] + ccnd1 group.
  The complex of cdk4/cdk6/122539902 [CDK6] + ccnd1 group inhibits rbl1/rbl2 and rb1 by phosphorylation.
  rbl1/rbl2 dissociates from the complex of 122557396 [TFDP1]/122556221 [TFDP2] + e2f4.
  rb1 dissociates from the complex of 122557396 [TFDP1]/122556221 [TFDP2] + e2f2/122560268 [transcription factor E2F1]/122564376 [transcription factor E2F3].
  The complex of 122557396 [TFDP1]/122556221 [TFDP2] + e2f2/122560268 [transcription factor E2F1]/122564376 [transcription factor E2F3] induces expression of ccne2/ccne1.
  The complex of smad10a/smad4b + smad2/smad3b induces expression of cdkn2 and 122546714 [CDKN1A]/122559649 [CDKN1A].
  The complex of smad10a/smad4b + smad2/smad3b represses expression of 122549176 [MYC].
  122546714 [CDKN1A]/122559649 [CDKN1A] inhibits the complex of cdk4/cdk6/122539902 [CDK6] + ccnd1 group, the complex of cdk2/122551295 [CDK2] + ccne2/ccne1 and the complex of cdk2/122551295 [CDK2] + ccna2/ccna1.
  The complex of cdk2/122551295 [CDK2] + ccne2/ccne1 inhibits cdkn1bb/cdkn1cb and rb1 by phosphorylation.
  cdkn1bb/cdkn1cb binds the complex of cdk4/cdk6/122539902 [CDK6] + ccnd1 group.
  cdkn1bb/cdkn1cb inhibits the complex of cdk2/122551295 [CDK2] + ccna2/ccna1.
  The complex of cdk2/122551295 [CDK2] + ccna2/ccna1 inhibits cdc6, rb1, e2f2/122560268 [transcription factor E2F1]/122564376 [transcription factor E2F3] and fzr1a/122554322 [CDH1] by phosphorylation.
  tgfb2/tgfb3/122542842 [TGFB3] indirectly activates smad2/smad3b.
  The complex of skp1 group (skp1, cul1b, rbx1, 122539462 [SKP1]) + skp2 inhibits cdkn1bb/cdkn1cb and 122546714 [CDKN1A]/122559649 [CDKN1A] by ubiquitination.
  mdm2 inhibits rb1 and tp53.
  tp53 induces expression of 122546714 [CDKN1A]/122559649 [CDKN1A] and gadd45ga/122554776 [GADD45]/122565427 [GADD45].
  gadd45ga/122554776 [GADD45]/122565427 [GADD45] activates pcna.
  gadd45ga/122554776 [GADD45]/122565427 [GADD45] inhibits ccnb1 group (ccnb1, ccnb2, ccnb3, 122565379 [CCNB1]).
  pcna inhibits the complex of cdk4/cdk6/122539902 [CDK6] + ccnd1 group.
  crebbpb/122542299 [EP300] activates tp53.
  prkdc activates tp53 by phosphorylation.
  atm/atr activates tp53 and chek1/chek2 by phosphorylation.
  chek1/chek2 activates tp53 by phosphorylation.
  chek1/chek2 inhibits cdc25b/122556870 [CDC25C] by phosphorylation.
  cdc25b/122556870 [CDC25C] activates cdk1 by dephosphorylation.
  ttk activates mrm2 by phosphorylation.
  mrm2 activates mad2l1/mad2l2.
  cdkn2c inhibits the complex of cdk4/cdk6/122539902 [CDK6] + ccnd1 group.
  122552238 [CDKN2D] inhibits the complex of cdk4/cdk6/122539902 [CDK6] + ccnd1 group.
  122548466 [BUB1] binds bub3.
  ywhaqa group (ywhaqa, ywhae1, ywhah, 122549153 [YWHAB_Q_Z], 122560317 [YWHAB_Q_Z], 122563554 [YWHAB_Q_Z], 122564154 [YWHAG_H]) binds cdc25b/122556870 [CDC25C].
  The complex of bub1bb + mad2l1/mad2l2 + bub3 inhibits anapc1 group (anapc1, anapc2, cdc27, anapc4, anapc5, cdc16, anapc7, cdc23, anapc10, anapc11, cdc26, anapc13, anapc15, anapc16).
  The complex of cdc20/122554940 [CDC20] + anapc1 group inhibits pttg1 by ubiquitination.
  The complex of cdc20/122554940 [CDC20] + anapc1 group indirectly activates the complex of fzr1a/122554322 [CDH1] + anapc1 group.
  The complex of fzr1a/122554322 [CDH1] + anapc1 group inhibits plk1 by ubiquitination.
  plk1 activates cdc25b/122556870 [CDC25C] by phosphorylation.
  The complex of cdk7 + ccnh activates cdk1 and cdk2/122551295 [CDK2] by phosphorylation.
  The complex of cdk1 + ccna2/ccna1 phosphorylates rb1.
  The complex of cdk1 + ccnb1 group activates plk1 by phosphorylation.
  The complex of skp1 group + skp2 inhibits the complex of cdk2/122551295 [CDK2] + ccne2/ccne1 by ubiquitination.
  abl1 binds rb1.
  hdac1/122545806 [HDAC1_2] binds rb1.
  wee1/122559463 [WEE1] inhibits cdk1 by phosphorylation.
  The complex of fbxo5 + anapc1 group inhibits fzr1a/122554322 [CDH1].
  cdc14ab/122561627 [CDC14] activates the complex of fzr1a/122554322 [CDH1] + anapc1 group by dephosphorylation.
  tp53 represses expression of 122546714 [CDKN1A]/122559649 [CDKN1A].
  122546714 [CDKN1A]/122559649 [CDKN1A] indirectly inhibits fbxo5.

[Genes]
  ccna2 (122539324): cyclin-A2-like [K06627]
  ppp2cb (122539461): serine\/threonine-protein phosphatase 2A catalytic subunit beta isoform [K04382; EC 3.1.3.16]
  122539462: S-phase kinase-associated protein 1-like [K03094]
  cdc6 (122539821): cell division control protein 6 homolog [K02213]
  122539902: cyclin-dependent kinase 6-like [K02091; EC 2.7.11.22]
  cdc27 (122540030): cell division cycle protein 27 homolog [K03350]
  anapc1 (122540071): anaphase-promoting complex subunit 1 [K03348]
  zbtb17 (122540260): zinc finger and BTB domain-containing protein 17 isoform X1 [K10500]
  mad2l2 (122540324): mitotic spindle assembly checkpoint protein MAD2B isoform X1 [K13728]
  ppp2r1ba (122540646): protein phosphatase 2, regulatory subunit A, beta a isoform X1 [K03456]
  anapc13 (122540681): anaphase-promoting complex subunit 13 [K12456]
  chek1 (122540735): serine/threonine-protein kinase Chk1 [K02216; EC 2.7.11.1]
  smad3b (122540896): mothers against decapentaplegic homolog 3b isoform X1 [K23605]
  ticrr (122540934): treslin isoform X1 [K26117]
  ccnb2 (122541009): G2/mitotic-specific cyclin-B2 [K21770]
  ywhaqa (122541355): tyrosine 3-monooxygenase/tryptophan 5-monooxygenase activation protein, theta polypeptide a [K16197]
  anapc16 (122541916): anaphase-promoting complex subunit 16 [K25229]
  122541951: wings apart-like protein homolog isoform X1 [K25163]
  122541966: G1/S-specific cyclin-D1 [K04503]
  mcm5 (122542028): DNA replication licensing factor MCM5 [K02209; EC 5.6.2.3]
  122542299: histone acetyltransferase p300-like [K04498; EC 2.3.1.48]
  rbx1 (122542300): E3 ubiquitin-protein ligase RBX1 [K03868; EC 2.3.2.32]
  122542358: structural maintenance of chromosomes protein 1A [K06636]
  122542842: transforming growth factor beta-3 [K13377]
  pcna (122543049): proliferating cell nuclear antigen [K04802]
  cdk4 (122543277): cyclin-dependent kinase 4 isoform X1 [K02089; EC 2.7.11.22]
  cdk2 (122543338): cyclin-dependent kinase 2 isoform X1 [K02206; EC 2.7.11.22]
  tp53 (122543388): cellular tumor antigen p53 [K04451]
  cdca5 (122543863): sororin isoform X1 [K17390]
  122544248: serine\/threonine-protein phosphatase 2A 65 kDa regulatory subunit A alpha isoform-like [K03456]
  mcm7 (122544362): LOW QUALITY PROTEIN: DNA replication licensing factor MCM7 [K02210; EC 5.6.2.3]
  stag3 (122544408): cohesin subunit SA-2-like [K06671]
  smad10a (122544738): mothers against decapentaplegic homolog 4 isoform X1 [K04501]
  122545806: histone deacetylase 2 isoform X1 [K06067; EC 3.5.1.98]
  esco2 (122546347): N-acetyltransferase ESCO2 isoform X1 [K11268; EC 2.3.1.-]
  122546714: cyclin-dependent kinase inhibitor 1A [K06625]
  wee1 (122547196): wee1-like protein kinase 1-B isoform X1 [K06632; EC 2.7.11.1]
  122547841: serine\/threonine-protein phosphatase 2A 56 kDa regulatory subunit alpha isoform-like [K11584]
  cdkn1bb (122548044): cyclin-dependent kinase inhibitor 1Bb [K06624]
  ywhah (122548305): 14-3-3 protein gamma-A-like [K16198]
  orc3 (122548352): origin recognition complex subunit 3 [K02605]
  ttk (122548385): dual specificity protein kinase Ttk [K08866; EC 2.7.12.1]
  122548466: mitotic checkpoint serine\/threonine-protein kinase BUB1-like isoform X1 [K02178; EC 2.7.11.1]
  mad2l1bp (122548555): MAD2L1-binding protein [K26093]
  ppp2r5d (122548569): serine/threonine-protein phosphatase 2A 56 kDa regulatory subunit delta isoform isoform X1 [K11584]
  ccne2 (122548983): G1/S-specific cyclin-E2 isoform X1 [K06626]
  122549046: N-acetyltransferase ESCO1-like [K11268; EC 2.3.1.-]
  prkdc (122549078): DNA-dependent protein kinase catalytic subunit isoform X1 [K06642; EC 2.7.11.1]
  mcm4 (122549079): DNA replication licensing factor MCM4 [K02212; EC 5.6.2.3]
  122549153: 14-3-3 protein beta/alpha-1 [K16197]
  122549176: myc proto-oncogene protein-like [K04377]
  mtbp (122549231): Mdm2-binding protein [K26116]
  rad21b (122549342): RAD21 cohesin complex component b [K06670]
  cdk6 (122549749): cyclin-dependent kinase 6 isoform X1 [K02091; EC 2.7.11.22]
  cul1b (122549915): cullin-1 [K03347]
  122549944: shugoshin 1-like isoform X1 [K11580]
  dbf4 (122549995): protein DBF4 [K06629]
  cdc16 (122550478): cell division cycle protein 16 homolog [K03353]
  atm (122550707): serine-protein kinase ATM [K04728; EC 2.7.11.1]
  si:ch211-269e2.1 (122550904): cohesin subunit SA-2 isoform X1 [K06671]
  anapc15 (122550967): anaphase-promoting complex subunit 15 isoform X1 [K25228]
  pds5b (122551064): sister chromatid cohesion protein PDS5 homolog B-like [K11267]
  pds5a (122551065): sister chromatid cohesion protein PDS5 homolog A isoform X1 [K11267]
  ccna1 (122551160): cyclin-A1 isoform X1 [K06627]
  122551295: cyclin-dependent kinase 2-like isoform X1 [K02206; EC 2.7.11.22]
  orc2 (122551379): origin recognition complex subunit 2 [K02604]
  mcm6 (122551696): DNA replication licensing factor MCM6-like [K02542; EC 5.6.2.3]
  orc4 (122551738): origin recognition complex subunit 4 isoform X1 [K02606]
  122552238: cyclin-dependent kinase inhibitor 2D [K06623]
  mcm3 (122552546): DNA replication licensing factor MCM3 [K02541; EC 5.6.2.3]
  cdc25b (122552681): M-phase inducer phosphatase 2 [K05866; EC 3.1.3.48]
  tgfb2 (122552812): transforming growth factor beta-2 proprotein isoform X1 [K13376]
  ppp2r5a (122552842): serine/threonine-protein phosphatase 2A 56 kDa regulatory subunit alpha isoform [K11584]
  mad2l1 (122553104): mitotic spindle assembly checkpoint protein MAD2A isoform X1 [K02537]
  fbxo5 (122553197): F-box only protein 5 isoform X1 [K10292]
  ppp2r5eb (122553452): protein phosphatase 2, regulatory subunit B', epsilon [K11584]
  ppp2r5ca (122553513): serine/threonine-protein phosphatase 2A 56 kDa regulatory subunit gamma isoform isoform X1 [K11584]
  bub1bb (122553816): mitotic checkpoint serine/threonine-protein kinase BUB1 beta [K06637; EC 2.7.11.1]
  knl1 (122553838): kinetochore scaffold 1 isoform X1 [K11542]
  cdc7 (122554170): cell division cycle 7-related protein kinase isoform X1 [K02214; EC 2.7.11.1]
  cdc20 (122554231): cell division cycle protein 20 homolog [K03363]
  anapc10 (122554276): anaphase-promoting complex subunit 10 isoform X1 [K03357]
  122554322: fizzy-related protein homolog [K03364]
  orc1 (122554332): origin recognition complex subunit 1 isoform X1 [K02603]
  cdkn2c (122554350): cyclin-dependent kinase 4 inhibitor C [K06622]
  cdc14ab (122554524): dual specificity protein phosphatase CDC14A-like isoform X1 [K06639; EC 3.1.3.16, 3.1.3.48]
  122554776: growth arrest and DNA damage-inducible protein GADD45 alpha-like [K04402]
  122554940: cell division cycle protein 20 homolog [K03363]
  rb1 (122554942): retinoblastoma-associated protein isoform X1 [K06618]
  anapc4 (122555004): anaphase-promoting complex subunit 4 [K03351]
  gsk3ba (122555232): glycogen synthase kinase-3 beta [K03083; EC 2.7.11.26]
  tgfb3 (122555463): transforming growth factor beta-3 proprotein [K13377]
  122555796: cohesin subunit SA-1 isoform X1 [K06671]
  atr (122556218): serine/threonine-protein kinase ATR [K06640; EC 2.7.11.1]
  122556221: transcription factor Dp-2-like isoform X1 [K09392]
  122556264: nipped-B-like protein isoform X1 [K06672]
  skp2 (122556303): S-phase kinase-associated protein 2 [K03875]
  skp1 (122556585): S-phase kinase-associated protein 1 isoform X1 [K03094]
  122556586: serine\/threonine-protein phosphatase 2A catalytic subunit alpha isoform [K04382; EC 3.1.3.16]
  pttg1 (122556741): securin [K06635]
  cdc23 (122556841): cell division cycle protein 23 homolog [K03355]
  122556870: M-phase inducer phosphatase 1-B-like [K05867; EC 3.1.3.48]
  hdac8 (122557166): histone deacetylase 8 isoform X1 [K11405; EC 3.5.1.98]
  ccnb3 (122557227): G2/mitotic-specific cyclin-B3 isoform X1 [K21771]
  stag2b (122557312): cohesin subunit SA-2 isoform X1 [K06671]
  atrx (122557356): transcriptional regulator ATRX isoform X1 [K10779]
  122557396: transcription factor Dp-1-like isoform X1 [K04683]
  ccnd1 (122557612): G1/S-specific cyclin-D1 isoform X1 [K04503]
  cdkn1cb (122557943): cyclin-dependent kinase inhibitor 1C [K09993]
  ccnb1 (122558191): G2/mitotic-specific cyclin-B1 [K05868]
  cdk7 (122558254): cyclin-dependent kinase 7 isoform X1 [K02202; EC 2.7.11.22, 2.7.11.23]
  cdt1 (122558314): DNA replication factor Cdt1 [K10727]
  ccne1 (122558371): G1/S-specific cyclin-E1 [K06626]
  orc6 (122558387): origin recognition complex subunit 6 isoform X1 [K02608]
  e2f4 (122558574): transcription factor E2F4 [K04682]
  rbl2 (122558735): retinoblastoma-like protein 2 [K16332]
  mcm2 (122558812): DNA replication licensing factor MCM2 [K02540; EC 5.6.2.3]
  ccnh (122559295): cyclin-H isoform X1 [K06634]
  mdm2 (122559328): E3 ubiquitin-protein ligase Mdm2 isoform X1 [K06643; EC 2.3.2.27]
  ddx11 (122559458): ATP-dependent DNA helicase DDX11 isoform X1 [K11273; EC 5.6.2.7]
  122559463: wee1-like protein kinase 2-A [K06632; EC 2.7.11.1]
  122559576: structural maintenance of chromosomes protein 1B-like isoform X1 [K06636]
  122559649: cyclin-dependent kinase inhibitor 1A [K06625]
  122559883: double-strand-break repair protein rad21 homolog [K06670]
  rbl1 (122559888): retinoblastoma-like protein 1 [K04681]
  122560268: transcription factor E2F1-like [K17454]
  122560317: 14-3-3 protein beta/alpha-1-like isoform X1 [K16197]
  crebbpb (122560629): CREB-binding protein-like isoform X1 [K04498; EC 2.3.1.48]
  plk1 (122560724): serine/threonine-protein kinase PLK1 [K06631; EC 2.7.11.21]
  mrm2 (122560761): mitotic spindle assembly checkpoint protein MAD1 isoform X1 [K06679]
  cdk1 (122561030): cyclin-dependent kinase 1 [K02087; EC 2.7.11.22, 2.7.11.23]
  bub3 (122561164): mitotic checkpoint protein BUB3 [K02180]
  smc3 (122561359): structural maintenance of chromosomes protein 3 [K06669]
  122561627: dual specificity protein phosphatase CDC14C-like isoform X1 [K06639; EC 3.1.3.16, 3.1.3.48]
  ccnd2a (122561684): G1/S-specific cyclin-D2a isoform X1 [K10151]
  orc5 (122561750): origin recognition complex subunit 5 isoform X1 [K02607]
  gadd45ga (122561793): growth arrest and DNA-damage-inducible, gamma a [K04402]
  anapc11 (122562183): anaphase-promoting complex subunit 11 isoform X1 [K03358]
  chek2 (122562547): serine/threonine-protein kinase Chk2 [K06641; EC 2.7.11.1]
  anapc7 (122562663): anaphase-promoting complex subunit 7 isoform X1 [K03354]
  anapc5 (122562674): anaphase-promoting complex subunit 5 [K03352]
  cdc45 (122562813): cell division control protein 45 homolog isoform X1 [K06628]
  ccnd3 (122563112): G1/S-specific cyclin-D3 [K10151]
  smad2 (122563388): mothers against decapentaplegic homolog 2 isoform X1 [K04500]
  hdac1 (122563452): histone deacetylase 1 [K06067; EC 3.5.1.98]
  122563554: 14-3-3 protein beta/alpha-1-like [K16197]
  e2f2 (122563614): transcription factor E2F2 isoform X1 [K09389]
  ywhae1 (122563877): tyrosine 3-monooxygenase/tryptophan 5-monooxygenase activation protein, epsilon polypeptide 1 isoform X1 [K06630]
  122564154: 14-3-3 protein gamma-1 [K16198]
  aurkb (122564172): aurora kinase B-A-like isoform X1 [K11479; EC 2.7.11.1]
  cdkn2 (122564188): cyclin-dependent kinase 4 inhibitor B [K04685]
  122564376: transcription factor E2F3-like [K06620]
  trip13 (122564449): pachytene checkpoint protein 2 homolog isoform X1 [K22399]
  anapc2 (122564712): anaphase-promoting complex subunit 2 isoform X1 [K03349]
  cdc26 (122564733): anaphase-promoting complex subunit CDC26 [K03359]
  smad4b (122564931): mothers against decapentaplegic homolog 4 [K04501]
  abl1 (122564979): tyrosine-protein kinase ABL1 [K06619; EC 2.7.10.2]
  ndc80 (122565165): kinetochore protein NDC80 homolog isoform X1 [K11547]
  fzr1a (122565304): fizzy/cell division cycle 20 related 1a isoform X1 [K03364]
  122565379: G2\/mitotic-specific cyclin-B1-like isoform X1 [K05868]
  122565427: growth arrest and DNA damage-inducible protein GADD45 beta-like [K04402]
  mau2 (122565464): MAU2 chromatid cohesion factor homolog isoform X1 [K11266]

[Related pathways]
  DNA replication; MAPK signaling pathway; Ubiquitin mediated proteolysis; Apoptosis
